DNA replication in Tulasnella calospora MUT 4182

Class: Genetic information processing. Proteins placed by automatic annotation (unreviewed entries).

Member: ribonucleoside-diphosphate reductase (EC 1.17.4.1). Genes: M407DRAFT_70320 (A0A0C3L6W3)
  a 2'-deoxyribonucleoside 5'-diphosphate + [thioredoxin]-disulfide + H2O = a ribonucleoside 5'-diphosphate + [thioredoxin]-dithiol [RHEA:23252]
